Thymidylate biosynthesis in Zhaonella formicivorans K32

Genome GCF_004353525.1 (Clostridia); 4 of 7 orthologous groups present.

- NrdD, Anaerobic ribonucleoside-triphosphate reductase (COG1328; EC 1.1.98.6): EYS13_RS06440 (WP_227767076.1, 670 aa)
- Dut, dUTP pyrophosphatase (dUTPase) (COG0756; EC 3.6.1.23): EYS13_RS05135 (WP_227766576.1, 152 aa)
- ThyX, Thymidylate synthase, FAD-dependent (COG1351; EC 2.1.1.148): EYS13_RS14400 (WP_277998217.1, 226 aa)
- Tmk, Thymidylate kinase (COG0125; EC 2.7.4.9): EYS13_RS13405 (WP_227763730.1, 209 aa)
Not found in this genome: Dcd (COG0717), Dut2 (COG4508), ThyA (COG0207)
